# One carbon pool by folate - Battus philenor (pipe-vine swallowtail)
KEGG pathway bphi00670
Organism: Battus philenor (pipe-vine swallowtail) (Eukaryotes > Animals > Insects > Lepidoptera)
Genes are placed on KEGG's reference pathway by orthology. The organism may not use every step.
Class: Metabolism > Metabolism of cofactors and vitamins

C1-unit interconversion, eukaryotes (module M00141, complete in this genome)
1. Tetrahydrofolate <=> 5,10-Methylenetetrahydrofolate. 5,10-Methylenetetrahydrofolate + Glycine + H2O <=> Tetrahydrofolate + L-Serine (R00945, EC 2.1.2.1). Catalysed by glycine hydroxymethyltransferase: Shmt (137932001).
2. 5,10-Methylenetetrahydrofolate <=> 5,10-Methenyltetrahydrofolate. 5,10-Methylenetetrahydrofolate + NADP+ <=> 5,10-Methenyltetrahydrofolate + NADPH (R01220, EC 1.5.1.5). Catalysed by methylenetetrahydrofolate dehydrogenase (NADP+) / methenyltetrahydrofolate cyclohydrolase / formyltetrahydrofolate synthetase: pug (137919646). Alternatively: 5,10-Methylenetetrahydrofolate + NAD+ <=> 5,10-Methenyltetrahydrofolate + NADH (R01218, EC 1.5.1.15). Catalysed by methylenetetrahydrofolate dehydrogenase(NAD+) / 5,10-methenyltetrahydrofolate cyclohydrolase: Nmdmc (137923303).
3. 5,10-Methenyltetrahydrofolate <=> 10-Formyltetrahydrofolate. 5,10-Methenyltetrahydrofolate + H2O <=> 10-Formyltetrahydrofolate + H+ (R01655, EC 3.5.4.9). Catalysed by methylenetetrahydrofolate dehydrogenase (NADP+) / methenyltetrahydrofolate cyclohydrolase / formyltetrahydrofolate synthetase: pug; methylenetetrahydrofolate dehydrogenase(NAD+) / 5,10-methenyltetrahydrofolate cyclohydrolase: Nmdmc.
4. 10-Formyltetrahydrofolate <=> Tetrahydrofolate. Tetrahydrofolate + Formate + ATP <=> ADP + Orthophosphate + 10-Formyltetrahydrofolate (R00943, EC 6.3.4.3). Catalysed by methylenetetrahydrofolate dehydrogenase (NADP+) / methenyltetrahydrofolate cyclohydrolase / formyltetrahydrofolate synthetase: pug.

Methionine degradation (module M00035, complete in this genome)
1. L-Methionine => S-Adenosyl-L-methionine. Orthophosphate + Diphosphate + S-Adenosyl-L-methionine <=> ATP + L-Methionine + H2O (R00177, EC 2.5.1.6). Catalysed by S-adenosylmethionine synthetase: Sam-S (137931872).
2. S-Adenosyl-L-methionine => S-Adenosyl-L-homocysteine. S-Adenosyl-L-methionine + DNA cytosine <=> S-Adenosyl-L-homocysteine + 5-Methylcytosine in DNA (R04858, EC 2.1.1.37). Catalysed by DNA (cytosine-5)-methyltransferase 1: Dnmt1 (137933617).
3. S-Adenosyl-L-homocysteine => L-Homocysteine. S-Adenosyl-L-homocysteine + H2O <=> Adenosine + L-Homocysteine (R00192, EC 3.13.2.1). Catalysed by adenosylhomocysteinase: Ahcy (137922136), 137922647.
4. L-Serine + L-Homocysteine => L-Cystathionine. L-Serine + L-Homocysteine <=> L-Cystathionine + H2O (R01290, EC 4.2.1.22). Catalysed by cystathionine beta-synthase: 137919692.

Further reactions
  Sarcosine => Glycine. Sarcosine + Tetrahydrofolate + Electron-transferring flavoprotein <=> Glycine + 5,10-Methylenetetrahydrofolate + Reduced electron-transferring flavoprotein (R00611, EC 1.5.8.3). Catalysed by sarcosine dehydrogenase: Sardh (137929591).
  L-Cystathionine => L-Cysteine. L-Cystathionine + H2O <=> L-Cysteine + Ammonia + 2-Oxobutanoate (R01001, EC 4.4.1.1). Catalysed by cystathionine gamma-lyase: Cth (137926572).
  Betaine aldehyde => Betaine. Betaine aldehyde + NAD+ + H2O <=> Betaine + NADH + 2 H+ (R02565, EC 1.2.1.8). Catalysed by aldehyde dehydrogenase family 7 member A1: Aldh7A1 (137930269).
  Betaine aldehyde => Betaine. Betaine aldehyde + NADP+ + H2O <=> Betaine + NADPH + 2 H+ (R02566, EC 1.2.1.8). Catalysed by aldehyde dehydrogenase family 7 member A1: Aldh7A1.
  Tetrahydrofolate <=> 5,10-Methylenetetrahydrofolate. [Protein]-S8-aminomethyldihydrolipoyllysine + Tetrahydrofolate <=> Dihydrolipoylprotein + 5,10-Methylenetetrahydrofolate + Ammonia (R04125, EC 2.1.2.10). Catalysed by glycine cleavage system T protein (aminomethyltransferase): 137920238.
  5,10-Methylenetetrahydrofolate <=> Dihydrofolate. dUMP + 5,10-Methylenetetrahydrofolate <=> Dihydrofolate + dTMP (R02101, EC 2.1.1.45). Catalysed by thymidylate synthase: Tyms (137928676).
  Dihydrofolate <=> Tetrahydrofolate. Tetrahydrofolate + NAD+ <=> Dihydrofolate + NADH + H+ (R00936, EC 1.5.1.3). Catalysed by dihydrofolate reductase: Dhfr (137922874).
  Dihydrofolate <=> Tetrahydrofolate. Tetrahydrofolate + NADP+ <=> Dihydrofolate + NADPH + H+ (R00939, EC 1.5.1.3). Catalysed by dihydrofolate reductase: Dhfr.
  5,10-Methenyltetrahydrofolate => Folinic acid. Folinic acid <=> 5,10-Methenyltetrahydrofolate + H2O (R02300, EC 2.1.2.10). Catalysed by glycine cleavage system T protein (aminomethyltransferase): 137920238.
  Folinic acid => 5,10-Methenyltetrahydrofolate. ATP + Folinic acid + H+ <=> ADP + Orthophosphate + 5,10-Methenyltetrahydrofolate (R02301, EC 6.3.3.2). Catalysed by 5-formyltetrahydrofolate cyclo-ligase: Mthfs (137921405).
  10-Formyltetrahydrofolate => Tetrahydrofolate. 10-Formyltetrahydrofolate + NADP+ + H2O <=> Tetrahydrofolate + CO2 + NADPH + H+ (R00941, EC 1.5.1.6). Catalysed by formyltetrahydrofolate dehydrogenase: 137923985.
  10-Formyltetrahydrofolate <=> Tetrahydrofolate. 10-Formyltetrahydrofolate + 1-(5'-Phosphoribosyl)-5-amino-4-imidazolecarboxamide <=> Tetrahydrofolate + 1-(5'-Phosphoribosyl)-5-formamido-4-imidazolecarboxamide (R04560, EC 2.1.2.3). Catalysed by phosphoribosylaminoimidazolecarboxamide formyltransferase / IMP cyclohydrolase: 137931633.
  Glycine + S-Adenosyl-L-methionine => Sarcosine + S-Adenosyl-L-homocysteine. S-Adenosyl-L-methionine + Glycine <=> S-Adenosyl-L-homocysteine + Sarcosine (R00367, EC 2.1.1.20). Catalysed by glycine N-methyltransferase: Gnmt (137928828).
  L-Homocysteine => L-Methionine. S-Methyl-L-methionine + L-Homocysteine <=> 2 L-Methionine (R11063, EC 2.1.1.10). Catalysed by homocysteine S-methyltransferase: 137922181.
  Folate => Tetrahydrofolate. Tetrahydrofolate + 2 NAD+ <=> Folate + 2 NADH + 2 H+ (R00937, EC 1.5.1.3). Catalysed by dihydrofolate reductase: Dhfr.
  Folate => Tetrahydrofolate. Tetrahydrofolate + 2 NADP+ <=> Folate + 2 NADPH + 2 H+ (R00940, EC 1.5.1.3). Catalysed by dihydrofolate reductase: Dhfr.
  Folate <=> Dihydrofolate. Dihydrofolate + NAD+ <=> Folate + NADH + H+ (R02235, EC 1.5.1.3). Catalysed by dihydrofolate reductase: Dhfr.
  Folate <=> Dihydrofolate. Dihydrofolate + NADP+ <=> Folate + NADPH + H+ (R02236, EC 1.5.1.3). Catalysed by dihydrofolate reductase: Dhfr.

Other genes on the map
  137930785: glycine dehydrogenase (decarboxylating), mitochondrial [K00281; EC 1.4.4.2]
  DLDH (137931230): dihydrolipoyl dehydrogenase [K00382; EC 1.8.1.4]
  137919388: glycine cleavage system H protein-like [K02437]
  137933654: glycine cleavage system H protein-like [K02437]
  137932138

Modules complete in this genome
  Methionine degradation (M00035)
  C1-unit interconversion, eukaryotes (M00141)
  Cysteine biosynthesis, homocysteine + serine => cysteine (M00338)
  Glycine cleavage system (M00621)
